Pectin degradation in Polymorphospora rubra

Class: Glycan metabolism. Proteins placed by automatic annotation (unreviewed entries).

Sub-pathway: 2-dehydro-3-deoxy-D-gluconate from pectin
Step 1 of 5: pectinesterase (EC 3.1.1.11). Genes: Prubr_52980 (A0A810N4P2)
  [(1->4)-alpha-D-galacturonosyl methyl ester](n) + n H2O = [(1->4)-alpha-D-galacturonosyl](n) + n methanol + n H(+) [RHEA:22380]
